Organism: Enterococcus faecium DO. Proteins placed by automatic annotation (unreviewed entries).

Sub-pathway: S-adenosyl-L-methionine from L-methionine
Step 1 of 1: methionine adenosyltransferase (EC 2.5.1.6). Genes: metK (HMPREF0351_12540, Q3XWL8)
  L-methionine + ATP + H2O = S-adenosyl-L-methionine + phosphate + diphosphate [RHEA:21080]

Pathway: S-adenosyl-L-methionine biosynthesis (amino-acid biosynthesis) in Enterococcus faecium DO.
